Cellular processes

Organism: Phyllostachys edulis
Source: Plant Reactome R-PED-2894886; GO: cellular process (GO:0009987)

Inferred computationally, by protein orthology, from the curated rice pathway; names of forms and residue numbers follow that pathway's proteins.

Sub-pathways:
- Cell cycle

Members (sub-pathways included) (82): PH01000003G3960, PH01000004G0500, PH01000004G3260, PH01000005G1020, PH01000010G0460, PH01000010G3150, PH01000017G0880, PH01000026G0870, PH01000026G1860, PH01000053G1360, PH01000064G0140, PH01000064G1610, PH01000068G1490, PH01000078G0530, PH01000080G0420, PH01000090G0560, PH01000106G0360, PH01000115G0930, PH01000119G0780, PH01000140G0150, PH01000143G1420, PH01000147G0200, PH01000147G0600, PH01000149G0400, PH01000158G1430, PH01000167G1050, PH01000173G0130, PH01000173G0520, PH01000174G1270, PH01000181G0130, PH01000200G0930, PH01000271G0180, PH01000319G0250, PH01000347G1160, PH01000350G0070, PH01000370G0930, PH01000457G0610, PH01000531G0740, PH01000632G0450, PH01000637G0470, PH01000692G0600, PH01000705G0580, PH01000750G0210, PH01000887G0040, PH01000943G0590, PH01000949G0380, PH01000980G0210, PH01000980G0220, PH01001025G0190, PH01001042G0160, PH01001137G0630, PH01001179G0470, PH01001268G0520, PH01001390G0020, PH01001548G0260, PH01001634G0200, PH01001655G0220, PH01001655G0240, PH01001688G0260, PH01001775G0210, PH01001788G0050, PH01001857G0400, PH01001918G0120, PH01001969G0110, PH01002101G0340, PH01002183G0230, PH01002258G0470, PH01002306G0180, PH01002404G0160, PH01002448G0160, PH01002450G0280, PH01002621G0030, PH01002707G0030, PH01002773G0190, PH01002819G0060, PH01002896G0090, PH01002957G0080, PH01003181G0020, PH01003357G0110, PH01004228G0040, PH01004826G0040, PH01005326G0080